MapMan bin: Cell cycle organisation > cytokinesis > phragmoplast microtubule organization
Species: Olea europaea
Database: MapMan bin assignment (PLAZA 5.0)
Identifier: 13.4.3
Parent bin: Cell cycle organisation > cytokinesis
Child terms with annotated genes: Cell cycle organisation > cytokinesis > phragmoplast microtubule organization > microtubule plus-end-tracking protein (EB1) (3); Cell cycle organisation > cytokinesis > phragmoplast microtubule organization > Kinesin-12-regulating protein kinase (TIO) (1); Cell cycle organisation > cytokinesis > phragmoplast microtubule organization > microtubule-based motor protein (Kinesin-10) (3); Cell cycle organisation > cytokinesis > phragmoplast microtubule organization > microtubule-associated protein (MAP65-3) (4); Cell cycle organisation > cytokinesis > phragmoplast microtubule organization > microtubule-associated protein (MAP65-2) (3); Cell cycle organisation > cytokinesis > phragmoplast microtubule organization > phragmoplast integrity regulator (Kinesin-12) (4)

Cell cycle organisation > cytokinesis > phragmoplast microtubule organization > microtubule plus-end-tracking protein (EB1) (3):
- Oeu060801.1
- Oeu037162.1
- Oeu006499.1

Cell cycle organisation > cytokinesis > phragmoplast microtubule organization > Kinesin-12-regulating protein kinase (TIO) (1):
Oeu010168.1

Cell cycle organisation > cytokinesis > phragmoplast microtubule organization > microtubule-based motor protein (Kinesin-10) (3):
Oeu002942.1, Oeu005086.1, Oeu059161.1

Cell cycle organisation > cytokinesis > phragmoplast microtubule organization > microtubule-associated protein (MAP65-3) (4):
Oeu028173.1, Oeu022506.1, Oeu042585.1, Oeu021727.1

Cell cycle organisation > cytokinesis > phragmoplast microtubule organization > microtubule-associated protein (MAP65-2) (3):
Oeu007996.1, Oeu054310.3, Oeu013113.1

Cell cycle organisation > cytokinesis > phragmoplast microtubule organization > phragmoplast integrity regulator (Kinesin-12) (4):
Oeu003690.1, Oeu012208.1, Oeu010585.1, Oeu048817.1
